One subsystem of Roseitalea-porphyridii (paromita98/RECONSTRUCTION-OF-GENOME-SCALE-METABOLIC-MODEL), a genome-scale metabolic model of Roseitalea porphyridii: 5 reactions and 1 gene.

1. alpha-D-Glucose 1-phosphate 1,6-phosphomutase, EC 5.4.2.2, 2.7.5.1
   Glucose-1-phosphate <=> D-glucose-6-phosphate  (cytosol)

2. D-Ribose 1,5-phosphomutase, EC 5.4.2.7, 2.7.5.6
   Ribose 1-phosphate <=> ribose-5-phosphate  (cytosol)
   Genes: NZ_CP036532_1_697046_695862

3. alpha-D-Hexose 1-phosphate 1,6-phosphomutase, EC 5.4.2.2, 2.7.5.1
   alpha-D-Hexose 1-phosphate <=> alpha-D-Hexose 6-phosphate  (cytosol)

4. alpha-D-glucose 1,6-phosphomutase, EC 5.4.2.2, 2.7.5.1
   Glucose-1-phosphate <=> beta-D-Glucose 6-phosphate  (cytosol)

5. D-Ribose 1,5-phosphomutase, EC 5.4.2.7, 2.7.5.6
   Ribose 1-phosphate <=> alpha-D-Ribose 5-phosphate  (cytosol)
   Genes: NZ_CP036532_1_697046_695862

Subsystem: starch degradation V